Organism: Triticum aestivum
Source: MapMan bin assignment (PLAZA 5.0)

Genes assigned to this bin (9):
LOC123182633, LOC123119603, LOC123110582, LOC123161130, LOC123182061, LOC123082222, LOC123140138, LOC123102407, LOC123063082

MapMan bin: Protein biosynthesis > translation initiation > Pre-Initiation Complex (PIC) module > eIF2 Met-tRNA binding factor activity > eIF2 Met-tRNA binding factor complex > component eIF2-gamma
Identifier: 17.4.1.2.1.3
Parent bin: Protein biosynthesis > translation initiation > Pre-Initiation Complex (PIC) module > eIF2 Met-tRNA binding factor activity > eIF2 Met-tRNA binding factor complex
